Pyrimidine metabolism - Ruania halotolerans
KEGG pathway rhal00240
Organism: Ruania halotolerans (Prokaryotes > Bacteria > Actinomycetota > Ruania)
Genes are placed on KEGG's reference pathway by orthology. The organism may not use every step.
Class: Metabolism > Nucleotide metabolism

## Pyrimidine ribonucleotide biosynthesis, UMP => UDP/UTP,CDP/CTP (module M00052, complete in this genome)
Step 1: UMP <=> UDP. ATP + UMP <=> ADP + UDP (R00158, EC 2.7.4.22). Catalysed by uridylate kinase: pyrH (LQF10_12035).
Step 2: UDP <=> UTP. ATP + UDP <=> ADP + UTP (R00156, EC 2.7.4.6). Catalysed by nucleoside-diphosphate kinase: ndk (LQF10_12270).
Step 3: UTP => CTP. ATP + UTP + Ammonia <=> ADP + Orthophosphate + CTP (R00571, EC 6.3.4.2). Catalysed by CTP synthase: LQF10_11235. Alternatively: ATP + UTP + L-Glutamine + H2O <=> ADP + Orthophosphate + CTP + L-Glutamate (R00573, EC 6.3.4.2). Catalysed by CTP synthase: LQF10_11235.
Step 4: CTP <=> CDP. ATP + CDP <=> ADP + CTP (R00570, EC 2.7.4.6). Catalysed by nucleoside-diphosphate kinase: ndk.

## Deoxyribonucleotide biosynthesis, ADP/GDP/CDP/UDP => dATP/dGTP/dCTP/dUTP (module M00053, complete in this genome)
Step 1: ADP => dADP. dADP + Thioredoxin disulfide + H2O <=> Thioredoxin + ADP (R02017, EC 1.17.4.1). Catalysed by ribonucleoside-diphosphate reductase alpha chain: nrdE (LQF10_00855); ribonucleoside-diphosphate reductase beta chain: nrdF (LQF10_00860).
Step 2: dADP => dATP. ATP + dADP <=> ADP + dATP (R01137, EC 2.7.4.6). Catalysed by nucleoside-diphosphate kinase: ndk.
Step 3: New starting compound: GDP => dGDP. dGDP + Thioredoxin disulfide + H2O <=> GDP + Thioredoxin (R02019, EC 1.17.4.1). Catalysed by ribonucleoside-diphosphate reductase alpha chain: nrdE; ribonucleoside-diphosphate reductase beta chain: nrdF.
Step 4: dGDP => dGTP. ATP + dGDP <=> ADP + dGTP (R01857, EC 2.7.4.6). Catalysed by nucleoside-diphosphate kinase: ndk.
Step 5: New starting compound: CDP => dCDP. dCDP + Thioredoxin disulfide + H2O <=> Thioredoxin + CDP (R02024, EC 1.17.4.1). Catalysed by ribonucleoside-diphosphate reductase alpha chain: nrdE; ribonucleoside-diphosphate reductase beta chain: nrdF.
Step 6: dCDP <=> dCTP. ATP + dCDP <=> ADP + dCTP (R02326, EC 2.7.4.6). Catalysed by nucleoside-diphosphate kinase: ndk.
Step 7: New starting compound: UDP => dUDP. dUDP + Thioredoxin disulfide + H2O <=> Thioredoxin + UDP (R02018, EC 1.17.4.1). Catalysed by ribonucleoside-diphosphate reductase alpha chain: nrdE; ribonucleoside-diphosphate reductase beta chain: nrdF.
Step 8: dUDP <=> dUTP. ATP + dUDP <=> ADP + dUTP (R02331, EC 2.7.4.6). Catalysed by nucleoside-diphosphate kinase: ndk.

## De novo pyrimidine biosynthesis, glutamine (+ PRPP) => UMP (module M00051, partly present)
Step 1: L-Glutamine => Carbamoyl phosphate. 2 ATP + L-Glutamine + HCO3- + H2O <=> 2 ADP + Orthophosphate + L-Glutamate + Carbamoyl phosphate (R00575, EC 6.3.5.5). Catalysed by carbamoyl-phosphate synthase large subunit: carB (LQF10_09500); carbamoyl-phosphate synthase small subunit: carA (LQF10_09505).
Step 2: Carbamoyl phosphate => N-Carbamoyl-L-aspartate. Carbamoyl phosphate + L-Aspartate <=> Orthophosphate + N-Carbamoyl-L-aspartate (R01397, EC 2.1.3.2). Catalysed by aspartate carbamoyltransferase catalytic subunit: LQF10_09515.
Step 3: N-Carbamoyl-L-aspartate <=> (S)-Dihydroorotate. (S)-Dihydroorotate + H2O <=> N-Carbamoyl-L-aspartate (R01993, EC 3.5.2.3). Catalysed by dihydroorotase: LQF10_09510.
Step 4: (S)-Dihydroorotate <=> Orotate. (S)-Dihydroorotate + Quinone <=> Orotate + Hydroquinone (R01868, EC 1.3.5.2). Catalysed by dihydroorotate dehydrogenase: LQF10_10130.
Step 5: Orotate + 5-Phospho-alpha-D-ribose 1-diphosphate <=> Orotidine 5'-phosphate. Orotidine 5'-phosphate + Diphosphate <=> Orotate + 5-Phospho-alpha-D-ribose 1-diphosphate (R01870, EC 2.4.2.10). Catalysed by orotate phosphoribosyltransferase: pyrE (LQF10_16775).
Step 6: Orotidine 5'-phosphate => UMP. Orotidine 5'-phosphate <=> UMP + CO2 (R00965, EC 4.1.1.23). Catalysed by orotidine-5'-phosphate decarboxylase: pyrF (LQF10_09495).

## Pyrimidine deoxyribonucleotide biosynthesis, UDP => dTTP (module M00938, partly present)
Step 1: UDP => dUDP. Reaction R02018 (nrdE, nrdF), as in step 7 of module M00053.
Step 2: dUDP <=> dUTP. Reaction R02331 (ndk), as in step 8 of module M00053.
Step 3: dUTP => dUMP. dUTP + H2O <=> dUMP + Diphosphate (R02100, EC 3.6.1.23). Catalysed by dUTP diphosphatase: dut (LQF10_09915).
Step 4: dUMP => dTMP. dUMP + 5,10-Methylenetetrahydrofolate <=> Dihydrofolate + dTMP (R02101, EC 2.1.1.45). Catalysed by thymidylate synthase: LQF10_13970.
Step 5: dTMP => dTDP. Reaction R02094. No gene is listed for this step.
Step 6: dTDP <=> dTTP. ATP + dTDP <=> ADP + dTTP (R02093, EC 2.7.4.6). Catalysed by nucleoside-diphosphate kinase: ndk.

## Further reactions
  Uracil => UMP. UMP + Diphosphate <=> Uracil + 5-Phospho-alpha-D-ribose 1-diphosphate (R00966, EC 2.4.2.9). Catalysed by uracil phosphoribosyltransferase: upp (LQF10_02875); pyrimidine operon attenuation protein / uracil phosphoribosyltransferase: pyrR (LQF10_09520).
  UMP => Uridine. UMP + H2O <=> Uridine + Orthophosphate (R00963, EC 3.1.3.5). Catalysed by 5'-nucleotidase: LQF10_16765; 5'/3'-nucleotidase: LQF10_16295.
  Uridine => UMP. ATP + Uridine <=> ADP + UMP (R00964, EC 2.7.1.48). Catalysed by uridine kinase: LQF10_15915.
  Uridine => UMP. UTP + Uridine <=> UDP + UMP (R00967). Catalysed by uridine kinase: LQF10_15915.
  Uridine => UMP. GTP + Uridine <=> GDP + UMP (R00968, EC 2.7.1.48). Catalysed by uridine kinase: LQF10_15915.
  Uridine => UMP. ITP + Uridine <=> IDP + UMP (R00970). Catalysed by uridine kinase: LQF10_15915.
  Uridine => UMP. dGTP + Uridine <=> dGDP + UMP (R01880). Catalysed by uridine kinase: LQF10_15915.
  Uridine => UMP. dTTP + Uridine <=> dTDP + UMP (R02097). Catalysed by uridine kinase: LQF10_15915.
  Uridine => UMP. dCTP + Uridine <=> dCDP + UMP (R02327). Catalysed by uridine kinase: LQF10_15915.
  Uridine => UMP. dUTP + Uridine <=> dUDP + UMP (R02332). Catalysed by uridine kinase: LQF10_15915.
  dUMP => Deoxyuridine. dUMP + H2O <=> Deoxyuridine + Orthophosphate (R02102, EC 3.1.3.5). Catalysed by 5'-nucleotidase: LQF10_16765; 5'/3'-nucleotidase: LQF10_16295.
  Deoxyuridine => dUMP. ATP + Deoxyuridine <=> ADP + dUMP (R02099, EC 2.7.1.21). Catalysed by thymidine kinase: LQF10_05850.
  Deoxyuridine <=> Uracil. Deoxyuridine + Orthophosphate <=> Uracil + 2-Deoxy-D-ribose 1-phosphate (R02484, EC 2.4.2.4). Catalysed by thymidine phosphorylase: LQF10_14335.
  dTMP => Thymidine. dTMP + H2O <=> Thymidine + Orthophosphate (R01569, EC 3.1.3.5). Catalysed by 5'-nucleotidase: LQF10_16765; 5'/3'-nucleotidase: LQF10_16295.
  Thymidine => dTMP. ATP + Thymidine <=> ADP + dTMP (R01567, EC 2.7.1.21). Catalysed by thymidine kinase: LQF10_05850.
  Thymidine <=> Thymine + 2-Deoxy-D-ribose 1-phosphate. Thymidine + Orthophosphate <=> Thymine + 2-Deoxy-D-ribose 1-phosphate (R01570, EC 2.4.2.4). Catalysed by thymidine phosphorylase: LQF10_14335.
  dTTP => dTMP. dTTP + H2O <=> dTMP + Diphosphate (R11323, EC 3.6.1.-). Catalysed by nucleoside triphosphate pyrophosphatase: LQF10_05215.
  UTP => UMP. UTP + H2O <=> UMP + Diphosphate (R00662, EC 3.6.1.-). Catalysed by nucleoside triphosphate pyrophosphatase: LQF10_05215.
  CTP => CMP. CTP + H2O <=> CMP + Diphosphate (R00515, EC 3.6.1.-). Catalysed by nucleoside triphosphate pyrophosphatase: LQF10_05215.
  Cytosine => Uracil. Cytosine + H2O <=> Uracil + Ammonia (R00974, EC 3.5.4.1). Catalysed by cytosine/creatinine deaminase: LQF10_02715; cytosine/creatinine deaminase: LQF10_16630.
  Cytidine => CMP. ATP + Cytidine <=> ADP + CMP (R00513, EC 2.7.1.48). Catalysed by uridine kinase: LQF10_15915.
  CMP => Cytidine. CMP + H2O <=> Cytidine + Orthophosphate (R00511, EC 3.1.3.5). Catalysed by 5'-nucleotidase: LQF10_16765; 5'/3'-nucleotidase: LQF10_16295.
  Cytidine => CMP. UTP + Cytidine <=> UDP + CMP (R00516). Catalysed by uridine kinase: LQF10_15915.
  CMP <=> CDP. ATP + CMP <=> ADP + CDP (R00512, EC 2.7.4.25). Catalysed by CMP/dCMP kinase: LQF10_08705.
  dCMP => Deoxycytidine. dCMP + H2O <=> Deoxycytidine + Orthophosphate (R01664, EC 3.1.3.5). Catalysed by 5'-nucleotidase: LQF10_16765; 5'/3'-nucleotidase: LQF10_16295.
  dCMP <=> dCDP. ATP + dCMP <=> ADP + dCDP (R01665, EC 2.7.4.25). Catalysed by CMP/dCMP kinase: LQF10_08705.
  2'-Deoxy-5-hydroxymethylcytidine-5'-diphosphate => 2'-Deoxy-5-hydroxymethylcytidine-5'-triphosphate. 2'-Deoxy-5-hydroxymethylcytidine-5'-diphosphate + ATP <=> 2'-Deoxy-5-hydroxymethylcytidine-5'-triphosphate + ADP (R00139, EC 2.7.4.6). Catalysed by nucleoside-diphosphate kinase: ndk.
  Deoxycytidine => Deoxyuridine. Deoxycytidine + H2O <=> Deoxyuridine + Ammonia (R02485, EC 3.5.4.5). Catalysed by cytidine deaminase: LQF10_14340.
  dCTP => dUTP. dCTP + H2O <=> dUTP + Ammonia (R02325, EC 3.5.4.13). Catalysed by dCTP deaminase: dcd (LQF10_17420).
  Cytidine => CMP. GTP + Cytidine <=> GDP + CMP (R00517, EC 2.7.1.48). Catalysed by uridine kinase: LQF10_15915.
  Cytidine => CMP. dATP + Cytidine <=> dADP + CMP (R01548). Catalysed by uridine kinase: LQF10_15915.
  Cytidine => Uridine. Cytidine + H2O <=> Uridine + Ammonia (R01878, EC 3.5.4.5). Catalysed by cytidine deaminase: LQF10_14340.
  Cytidine => CMP. dGTP + Cytidine <=> dGDP + CMP (R02091). Catalysed by uridine kinase: LQF10_15915.
  Cytidine => CMP. dCTP + Cytidine <=> dCDP + CMP (R02371). Catalysed by uridine kinase: LQF10_15915.
  Cytidine => CMP. dUTP + Cytidine <=> dUDP + CMP (R02372). Catalysed by uridine kinase: LQF10_15915.
  5-Methylcytosine => Thymine. 5-Methylcytosine + H2O <=> Thymine + Ammonia (R01411, EC 3.5.4.1). Catalysed by cytosine/creatinine deaminase: LQF10_02715; cytosine/creatinine deaminase: LQF10_16630.
  3'-UMP => Uridine. 3'-UMP + H2O <=> Uridine + Orthophosphate (R01877, EC 3.1.3.6). Catalysed by 5'/3'-nucleotidase: LQF10_16295.
  3'-CMP => Cytidine. 3'-CMP + H2O <=> Cytidine + Orthophosphate (R02370, EC 3.1.3.6). Catalysed by 5'/3'-nucleotidase: LQF10_16295.

## Modules complete in this genome
  Pyrimidine ribonucleotide biosynthesis, UMP => UDP/UTP,CDP/CTP (M00052)
  Deoxyribonucleotide biosynthesis, ADP/GDP/CDP/UDP => dATP/dGTP/dCTP/dUTP (M00053)
